# Glycerolipid metabolism - Kosakonia sacchari
KEGG pathway ksa00561
Organism: Kosakonia sacchari (Prokaryotes > Bacteria > Enterobacteria > Kosakonia)
Genes are placed on KEGG's reference pathway by orthology. The organism may not use every step.
Class: Metabolism > Lipid metabolism

## Reactions
- sn-Glycerol 3-phosphate => 1-Acyl-sn-glycerol 3-phosphate. sn-Glycerol 3-phosphate + Acyl-CoA <=> 1-Acyl-sn-glycerol 3-phosphate + CoA (R00851, EC 2.3.1.15). Catalysed by glycerol-3-phosphate O-acyltransferase: C813_13840.
- 1-Acyl-sn-glycerol 3-phosphate => Phosphatidate. Phosphatidate + CoA <=> 1-Acyl-sn-glycerol 3-phosphate + Acyl-CoA (R02241, EC 2.3.1.51). Catalysed by 1-acyl-sn-glycerol-3-phosphate acyltransferase: C813_18905.
- Glycerol => sn-Glycerol 3-phosphate. ATP + Glycerol <=> ADP + sn-Glycerol 3-phosphate (R00847, EC 2.7.1.30). Catalysed by glycerol kinase: C813_14895.
- Acyl phosphate + sn-Glycerol 3-phosphate => 1-Acyl-sn-glycerol 3-phosphate. Acyl phosphate + sn-Glycerol 3-phosphate <=> 1-Acyl-sn-glycerol 3-phosphate + Orthophosphate (R12241, EC 2.3.1.275). Catalysed by acyl phosphate:glycerol-3-phosphate acyltransferase: C813_18710.
- 1,2-Diacyl-sn-glycerol => Phosphatidate. ATP + 1,2-Diacyl-sn-glycerol <=> ADP + Phosphatidate (R02240, EC 2.7.1.107). Catalysed by diacylglycerol kinase (ATP): C813_01930, C813_13835.
- Glycerol <=> Glycerone. Glycerol + NAD+ <=> Glycerone + NADH + H+ (R01034, EC 1.1.1.6). Catalysed by glycerol dehydrogenase: gldA (C813_14810).
- Glycerone => Glycerone phosphate. ATP + Glycerone <=> ADP + Glycerone phosphate (R01011, EC 2.7.1.29). Catalysed by glycerone kinase: C813_12390.
- D-Glyceraldehyde <=> D-Glycerate. D-Glyceraldehyde + NAD+ + H2O <=> D-Glycerate + NADH + H+ (R01752, EC 1.2.1.3). Catalysed by aldehyde dehydrogenase (NAD+): C813_03930.
- D-Glycerate => 2-Phospho-D-glycerate. D-Glycerate + ATP <=> 2-Phospho-D-glycerate + ADP (R08572, EC 2.7.1.165). Catalysed by glycerate 2-kinase: C813_10590, C813_18455.
- Acyl-[acyl-carrier protein] => Acyl phosphate. Acyl-[acyl-carrier protein] + Orthophosphate <=> Acyl phosphate + Acyl-carrier protein (R12240, EC 2.3.1.274). Catalysed by phosphate acyltransferase: C813_05605.

## Compounds on the reference map, across all species
UDP-glucose; Acyl-CoA; sn-Glycerol 3-phosphate; D-Glucose 1-phosphate; Glycerone phosphate; Glycerol; Fatty acid; Acyl-[acyl-carrier protein]; Glycerone; 3-Phospho-D-glycerate; D-Glycerate; Phosphatidate; Triacylglycerol; D-Glyceraldehyde; 2-Phospho-D-glycerate; 1,2-Diacyl-sn-glycerol; 1-Acyl-sn-glycerol 3-phosphate; 3-Hydroxypropanal; 1-Acylglycerol; Acyl phosphate; Propane-1,3-diol; 1,2-Diacyl-3-beta-D-galactosyl-sn-glycerol; 3-D-Glucosyl-1,2-diacylglycerol; 2-Acyl-3-O-(beta-D-galactosyl)-sn-glycerol; 1,2-Diacyl-3-[3-(alpha-D-N-acetylneuraminyl)-beta-D-galactosyl]-sn-glycerol; 3-beta-D-Galactosyl-sn-glycerol; Digalactosyl-diacylglycerol; Acyl1-monogalactosyl-diacylglycerol; Diglucosyldiacylglycerol; Glycerophosphoglycoglycerolipid; Lipoteichoic acid; 1,2-Diacyl-3-alpha-D-glucosyl-sn-glycerol; alpha-Kojibiosyldiacylglycerol; UDP-6-sulfoquinovose; Sulfoquinovosyldiacylglycerol; Glycerophosphoglycoglycerolipid; Lipoteichoic acid; 1,2-Diacyl-3-O-[beta-D-galactosyl-(1->6)-beta-D-galactosyl]-sn-glycerol

## Related pathways
- Glycolysis / Gluconeogenesis; Fatty acid degradation; Glycerophospholipid metabolism
